Organism: Asparagus officinalis

Inferred computationally, by protein orthology, from the curated rice pathway; names of forms and residue numbers follow that pathway's proteins.

Steps (the source gives no order):

(1) Phosphorylation of FD1
Reaction: FD1:CIPK3 => Phosphorylated FD1:CIPK3
Takes place in: nucleoplasm
Catalysed by: LOC109848194, protein serine/threonine kinase activity (EC 2.7.11.-)
Where:
  FD1:CIPK3 = complex of LOC109848194, Ghost homologue of FD1
  Phosphorylated FD1:CIPK3 = complex of LOC109848194, Ghost homologue of Phosphorylated FD1 at S192

(2) Translocation of Hd3a:14-3-3 tetramer
Reaction: Hd3a:GF14C heterotetramer [cytosol] => RFT1:14-3-3 tetramer [nucleoplasm]
Where:
  Hd3a:GF14C heterotetramer = complex of 2 Ghost homologue of GF14C, 2 Homologues of Hd3a
  Homologues of Hd3a = any of LOC109828847, LOC109843390
  RFT1:14-3-3 tetramer = complex of 2 Ghost homologue of GF14C, 2 Homologues of Hd3a

(3) Translocation of RFT1:14-3-3 tetramer
Reaction: Hd3a:GF14C heterotetramer [cytosol] => RFT1:14-3-3 tetramer [nucleoplasm]

Genes (3): LOC109828847, LOC109843390, LOC109848194

Pathway: Transition from vegetative to reproductive shoot apical meristem
Plant Reactome R-AOF-8934257; GO: inflorescence development (GO:0010229)

Parent pathway: Inflorescence development